Glyoxylate and dicarboxylate metabolism - Bacillus haimaensis
KEGG pathway bham00630
Organism: Bacillus haimaensis (Prokaryotes > Bacteria > Bacilli > Bacillus)
Derived from the reference map by orthology, which does not show that the pathway is active here.
Only part of this genome's gene assignments is listed here.
Class: Metabolism > Carbohydrate metabolism

[Glyoxylate cycle (module M00012, complete in this genome)]
(1) Acetyl-CoA + Oxaloacetate <=> Citrate. Citrate + CoA <=> Acetyl-CoA + H2O + Oxaloacetate (R00351, EC 2.3.3.5). Catalysed by 2-methylcitrate synthase: citZ (ABN702_03065).
(2) Citrate <=> cis-Aconitate. Citrate <=> cis-Aconitate + H2O (R01325, EC 4.2.1.3). Catalysed by aconitate hydratase A / 2-methylisocitrate dehydratase: acnA (ABN702_09425).
(3) cis-Aconitate <=> Isocitrate. Isocitrate <=> cis-Aconitate + H2O (R01900, EC 4.2.1.3). Catalysed by aconitate hydratase A / 2-methylisocitrate dehydratase: acnA.
(4) Isocitrate => Glyoxylate. Isocitrate <=> Succinate + Glyoxylate (R00479, EC 4.1.3.1). Catalysed by isocitrate/methylisocitrate lyase: aceA (ABN702_13730).
(5) Acetyl-CoA + Glyoxylate <=> (S)-Malate. (S)-Malate + CoA <=> Acetyl-CoA + H2O + Glyoxylate (R00472, EC 2.3.3.9). Catalysed by malate synthase: aceB (ABN702_13735).
(6) (S)-Malate <=> Oxaloacetate. (S)-Malate + NAD+ <=> Oxaloacetate + NADH + H+ (R00342, EC 1.1.1.37). Catalysed by malate dehydrogenase: mdh (ABN702_03075).

[Further reactions]
* (2S)-Ethylmalonyl-CoA <=> (2R)-Ethylmalonyl-CoA (R09979, EC 5.1.99.1). Catalysed by methylmalonyl-CoA/ethylmalonyl-CoA epimerase: mce (ABN702_05610).
* (S)-Methylmalonyl-CoA => (R)-Methylmalonyl-CoA. (R)-Methylmalonyl-CoA <=> (S)-Methylmalonyl-CoA (R02765, EC 5.1.99.1). Catalysed by methylmalonyl-CoA/ethylmalonyl-CoA epimerase: mce.
* Glycolate + Oxygen <=> Glyoxylate + Hydrogen peroxide (R00475, EC 1.1.3.15). Catalysed by glycolate dehydrogenase FAD-linked subunit: glcD (ABN702_16585).
* Hydrogen peroxide => Oxygen. 2 Hydrogen peroxide <=> Oxygen + 2 H2O (R00009, EC 1.11.1.6). Catalysed by catalase: ABN702_20900.
* Glyoxylate + L-Glutamate => 2-Oxoglutarate + Glycine. Glycine + 2-Oxoglutarate <=> Glyoxylate + L-Glutamate (R00372, EC 2.6.1.-). Catalysed by 2-aminoadipate transaminase: ABN702_16155.
* Glyoxylate => Glycine. L-Alanine + Glyoxylate <=> Pyruvate + Glycine (R00369, EC 2.6.1.-). Catalysed by 2-aminoadipate transaminase: ABN702_16155.
* Glycine => L-Serine. 5,10-Methylenetetrahydrofolate + Glycine + H2O <=> Tetrahydrofolate + L-Serine (R00945, EC 2.1.2.1). Catalysed by glycine hydroxymethyltransferase: glyA (ABN702_21520).
* Glycine => Ammonia. Glycine + Tetrahydrofolate + NAD+ <=> 5,10-Methylenetetrahydrofolate + Ammonia + CO2 + NADH + H+ (R01221, EC 1.4.1.27). Catalysed by glycine cleavage system P protein (glycine dehydrogenase) subunit 1: gcvPA (ABN702_04960); glycine cleavage system T protein (aminomethyltransferase): gcvT (ABN702_04955); glycine cleavage system H protein: gcvH (ABN702_01195).
* Glycolate => Glyoxylate. Glycolate + Acceptor <=> Glyoxylate + Reduced acceptor (R00476, EC 1.1.99.14). Catalysed by glycolate dehydrogenase FAD-linked subunit: glcD.
* L-Glutamate => L-Glutamine. ATP + L-Glutamate + Ammonia <=> ADP + Orthophosphate + L-Glutamine (R00253, EC 6.3.1.2). Catalysed by glutamine synthetase: glnA (ABN702_09700).

[Modules complete in this genome]
* Glyoxylate cycle (M00012)
